A KEGG organism pathway
Organism: Agrobacterium rubi (Prokaryotes > Bacteria > Alphaproteobacteria > Agrobacterium)
Derived from the reference map by orthology, which does not show that the pathway is active here.

[Reaction sequence 1]
(1) L-Glutamate => gamma-L-Glutamyl-L-cysteine. ATP + L-Glutamate + L-Cysteine <=> ADP + Orthophosphate + gamma-L-Glutamyl-L-cysteine (R00894, EC 6.3.2.2). Catalysed by glutamate---cysteine ligase: G6M88_10335.
(2) gamma-L-Glutamyl-L-cysteine => Glutathione. ATP + gamma-L-Glutamyl-L-cysteine + Glycine <=> ADP + Orthophosphate + Glutathione (R00497, EC 6.3.2.3). Catalysed by glutathione synthase: gshB (G6M88_09190).

[Further reactions]
- 5-Oxoproline => L-Glutamate. ATP + 5-Oxoproline + 2 H2O <=> ADP + Orthophosphate + L-Glutamate (R00251, EC 3.5.2.9). Catalysed by 5-oxoprolinase (ATP-hydrolysing) subunit A: G6M88_19565, pxpA (G6M88_20900), G6M88_23540.
- NADPH + Glutathione disulfide => NADP+ + Glutathione. 2 Glutathione + NADP+ <=> Glutathione disulfide + NADPH + H+ (R00115, EC 1.8.1.7). Catalysed by glutathione reductase (NADPH): gor (G6M88_01420).
- Glutathione => Cys-Gly + L-Glutamate. Glutathione + H2O <=> Cys-Gly + L-Glutamate (R00494, EC 3.4.19.13). Catalysed by gamma-glutamyltranspeptidase / glutathione hydrolase: ggt (G6M88_13745), G6M88_14510, G6M88_14565, G6M88_16530, G6M88_21875.
- Cys-Gly => Glycine + L-Cysteine. Cys-Gly + H2O <=> L-Cysteine + Glycine (R00899, EC 3.4.11.1, 3.4.11.2). Catalysed by leucyl aminopeptidase: G6M88_08770, G6M88_12870; aminopeptidase N: pepN (G6M88_12160).
- Glutathione + L-Amino acid => (5-L-Glutamyl)-L-amino acid + Cys-Gly. Glutathione + L-Amino acid <=> Cys-Gly + (5-L-Glutamyl)-L-amino acid (R01262, EC 2.3.2.2). Catalysed by gamma-glutamyltranspeptidase / glutathione hydrolase: ggt, G6M88_14510, G6M88_14565, G6M88_16530, G6M88_21875.
- RX + Glutathione => R-S-Glutathione. RX + Glutathione <=> Halide + R-S-Glutathione (R03522, EC 2.5.1.18). Catalysed by glutathione S-transferase: G6M88_00350, G6M88_01490, G6M88_03435, G6M88_09110, G6M88_11370, G6M88_11825, G6M88_12965, G6M88_14665.
- R-S-Glutathione => R-S-Cysteinylglycine + L-Glutamate. R-S-Glutathione + H2O <=> R-S-Cysteinylglycine + L-Glutamate (R03916, EC 2.3.2.2). Catalysed by gamma-glutamyltranspeptidase / glutathione hydrolase: ggt, G6M88_14510, G6M88_14565, G6M88_16530, G6M88_21875.
- R-S-Cysteinylglycine => S-Substituted L-cysteine + Glycine. R-S-Cysteinylglycine + H2O <=> S-Substituted L-cysteine + Glycine (R04951, EC 3.4.11.1, 3.4.11.2). Catalysed by leucyl aminopeptidase: G6M88_08770, G6M88_12870; aminopeptidase N: pepN.
- Glutathione <=> Cys-Gly + 5-Oxoproline (R11861, EC 4.3.2.7). Catalysed by glutathione-specific gamma-glutamylcyclotransferase: G6M88_18180.
- Glutathione => Glutathione disulfide. 2 Glutathione + ROOH <=> Glutathione disulfide + H2O + ROH (R12578, EC 1.11.1.27). Catalysed by glutaredoxin/glutathione-dependent peroxiredoxin: G6M88_11040.
- NADP+ => NADPH. Isocitrate + NADP+ <=> 2-Oxoglutarate + CO2 + NADPH + H+ (R00267, EC 1.1.1.42). Catalysed by isocitrate dehydrogenase: G6M88_01485.
- NADP+ => NADPH. 6-Phospho-D-gluconate + NADP+ <=> D-Ribulose 5-phosphate + CO2 + NADPH + H+ (R01528, EC 1.1.1.44). Catalysed by 6-phosphogluconate dehydrogenase: gndA (G6M88_00955), gnd (G6M88_21070).
- NADP+ => NADPH. beta-D-Glucose 6-phosphate + NADP+ <=> D-Glucono-1,5-lactone 6-phosphate + NADPH + H+ (R02736, EC 1.1.1.363, 1.1.1.49). Catalysed by glucose-6-phosphate 1-dehydrogenase: zwf (G6M88_10205), G6M88_19685.
- L-Ornithine => Putrescine. L-Ornithine <=> Putrescine + CO2 (R00670, EC 4.1.1.17). Catalysed by ornithine decarboxylase: G6M88_05670, G6M88_21145.

Name of this pathway: Glutathione metabolism - Agrobacterium rubi
KEGG pathway arui00480
Class: Metabolism > Metabolism of other amino acids

[Modules complete in this genome]
- Glutathione biosynthesis, glutamate => glutathione (M00118)
